Riboflavin metabolism in Podospora anserina (strain S / ATCC MYA-4624 / DSM 980 / FGSC 10383)
Subsystem of Path2Models BMID000000141072, a genome-scale metabolic model of Podospora anserina (strain S / ATCC MYA-4624 / DSM 980 / FGSC 10383). It holds 9 reactions and 13 genes.
The model assigns no subsystems; reactions are grouped by the KEGG pathway of their KEGG reaction, so a group may be only a fragment of its pathway. Arrows are two-way because the pipeline did not curate directions.

- 2 H2O + 2 1,4-benzoquinone ⇌ 2 hydroquinone + dioxygen in the intracellular. Hydroquinone:oxygen oxidoreductase (EC 1.14.18.1), encoded by PODANS_1_5740 [PODANSg09832] or PODANS_1_21700 [PODANSg3516] or PODANS_6_3730 [PODANSg6905].
- H(+) + ATP + flavin mononucleotide ⇌ diphosphate(3-) + FAD in the intracellular. ATP:FMN adenylyltransferase (EC 2.7.7.2), encoded by PODANS_7_11650 [PODANSg5571].
- 3 H2O + GTP ⇌ 2 H(+) + diphosphate(3-) + formate + 2,5-diamino-4-hydroxy-6-(5-phosphonatoribosylamino)pyrimidine(3-) in the intracellular. GTP 7,8-8,9-dihydrolase (diphosphate-forming) (EC 3.5.4.25), encoded by PODANS_2_13810 [PODANSg222].
- H(+) + NADH(2-) + 2,5-diamino-4-hydroxy-6-(5-phosphonatoribosylamino)pyrimidine(3-) ⇌ 2,5-diamino-6-(1-D-ribitylamino)pyrimidin-4(3H)-one 5'-phosphate + NAD(+) in the intracellular. 2,5-diamino-6-(5-phospho-D-ribitylamino)pyrimidin-4(3H)-one:NAD+ 1'-oxidoreductase (EC 1.1.1.302), encoded by PODANS_6_3110 [PODANSg7218].
- H(+) + NADPH + 2,5-diamino-4-hydroxy-6-(5-phosphonatoribosylamino)pyrimidine(3-) ⇌ 2,5-diamino-6-(1-D-ribitylamino)pyrimidin-4(3H)-one 5'-phosphate + NADP(+) in the intracellular. 2,5-diamino-6-(5-phospho-D-ribitylamino)pyrimidin-4(3H)-one:NADP+ 1'-oxidoreductase (EC 1.1.1.302), encoded by PODANS_6_3110 [PODANSg7218].
- H(+) + 1-deoxy-L-glycero-tetrulose 4-phosphate + formate ⇌ D-ribulose 5-phosphate(2-) in the intracellular. D-ribulose 5-phosphate formate-lyase (L-3,4-dihydroxybutan-2-one 4-phosphate-forming) (EC 4.1.99.12), encoded by PODANS_4_6910 [PODANSg3176].
- H2O + flavin mononucleotide ⇌ riboflavin + phosphate in the intracellular. riboflavin-5-phosphate phosphohydrolase (acid optimum) (EC 3.1.3.-, 3.1.3.2), encoded by PODANS_7_9920 [PODANSg5395] or PODANS_3_5460 [PODANSg6376] or PODANS_2_4680 [PODANSg8265] or PODANS_2_13330 [PODANSg9197].
- H(+) + riboflavin + 5-amino-6-(D-ribitylamino)uracil ⇌ H(+) + 2 6,7-dimethyl-8-(1-D-ribityl)lumazine in the intracellular. 6,7-Dimethyl-8-(1-D-ribityl)lumazine:6,7-dimethyl-8-(1-D-ribityl)lumazine 2,3-butanediyltransferase (EC 2.5.1.9), encoded by PODANS_1_9820 [PODANSg5680].
- H(+) + 6,7-dimethyl-8-(1-D-ribityl)lumazine + 2 H2O + phosphate ⇌ H(+) + 1-deoxy-L-glycero-tetrulose 4-phosphate + 5-amino-6-(D-ribitylamino)uracil in the intracellular. 5-amino-6-(D-ribitylamino)uracil butanedionetransferase (EC 2.5.1.78, 2.5.1.9), encoded by PODANS_1_14060 [PODANSg2132].